Organism: Corynebacterium choanae. Proteins placed by automatic annotation (unreviewed entries).

Sub-pathway: FMN from riboflavin (ATP route)
Step 1 of 1: riboflavin kinase (EC 2.7.1.26); FAD synthase (EC 2.7.7.2). Genes: ribF (CCHOA_07100, A0A3G6J7L5)
  riboflavin + ATP = FMN + ADP + H(+) [RHEA:14357]
  FMN + ATP + H(+) = FAD + diphosphate [RHEA:17237]

Pathway: FMN biosynthesis (cofactor biosynthesis) in Corynebacterium choanae.
